EMBL GEMs Haemophilus paracuniculus CCUG 43573: Oxidative Phosphorylation
Organism: Haemophilus paracuniculus CCUG 43573
26 reactions and 23 genes.
The model file names no subsystems; reactions are grouped by the subsystem or pathway that their identifiers have in BiGG, VMH, KEGG or MetaCyc, so a group may be only a fragment of its pathway.

reaction | equation | compartment | EC | gene rule | PMID
Cytochrome oxidase bd (ubiquinol-8: 2 protons) | 2 H+ [cytosol] + 0.5 O2 [cytosol] + Ubiquinol-8 [cytosol] → H2O [cytosol] + Ubiquinone-8 [cytosol] + 2 H+ [extracellular space] | several | - | WP_078237227.1 and WP_078237228.1 | -
Cytochrome oxidase bd (ubiquinol-8: 2 protons) (periplasm) | 2 H+ [cytosol] + 0.5 O2 [cytosol] + Ubiquinol-8 [cytosol] → H2O [cytosol] + Ubiquinone-8 [cytosol] + 2 H+ [periplasm] | several | - | WP_078237227.1 and WP_078237228.1 | -
Formate dehydrogenase (quinone-8: 2 protons) | Formate [cytosol] + 3 H+ [cytosol] + Ubiquinone-8 [cytosol] → CO2 [cytosol] + Ubiquinol-8 [cytosol] + 2 H+ [extracellular space] | several | 1.2.2.1 | WP_078236775.1 and WP_078236776.1 and WP_078236777.1 | -
Formate dehydrogenase (quinone-8) (periplasm) | 2 H+ [cytosol] + Ubiquinone-8 [cytosol] + Formate [periplasm] → Ubiquinol-8 [cytosol] + CO2 [periplasm] + H+ [periplasm] | several | - | (WP_078236775.1 and WP_078236776.1) or (WP_078236775.1 and WP_078236777.1) or (WP_078236775.1 and WP_078236776.1 and WP_078236777.1) or (WP_078236775.1 and WP_078236776.1 and WP_078236778.1) | -
Formate dehydrogenase (quinone-8) (periplasm) | 2 H+ [cytosol] + Ubiquinone-8 [cytosol] + Formate [periplasm] → CO2 [cytosol] + Ubiquinol-8 [cytosol] + H+ [periplasm] | several | 1.2.2.1 | WP_078236775.1 and WP_078236776.1 and WP_078236777.1 | -
Fumarate reductase | Fumarate + Ubiquinol-8 → Ubiquinone-8 + Succinate | cytosol | - | WP_078237479.1 and WP_078237480.1 and WP_078237481.1 and WP_078237482.1 | -
Glycerol-3-phosphate dehydrogenase (ubiquinone-8) | Glycerol 3-phosphate + Ubiquinone-8 → Dihydroxyacetone phosphate + Ubiquinol-8 | cytosol | - | (WP_078237494.1 and WP_078237495.1) or (WP_078237494.1 and WP_078237495.1 and WP_078237496.1) | -
Glucose dehydrogenase (ubiquinone-8 as acceptor) (periplasm) | Ubiquinone-8 [cytosol] + D-Glucose [periplasm] + H2O [periplasm] → Ubiquinol-8 [cytosol] + D-Gluconate [periplasm] + H+ [periplasm] | several | - | - | -
L-Lactate dehydrogenase (ubiquinone) | L-Lactate + Ubiquinone-8 → Pyruvate + Ubiquinol-8 | cytosol | 1.1.2.3 | WP_078237039.1 or (WP_078236780.1 and WP_078236996.1 and WP_078236997.1) | -
NADH dehydrogenase (ubiquinone-8 ) | H+ + NADH + Ubiquinone-8 → NAD+ + Ubiquinol-8 | cytosol | - | WP_078236570.1 | -
NAD transhydrogenase | NAD+ + NADPH → NADH + NADP+ | cytosol | 1.6.1.3 | WP_078236732.1 and WP_078236733.1 | -
NAD(P) transhydrogenase | NADH [cytosol] + NADP+ [cytosol] + 2 H+ [extracellular space] → 2 H+ [cytosol] + NAD+ [cytosol] + NADPH [cytosol] | several | 1.6.1.1 | WP_078236732.1 and WP_078236733.1 | -
NAD(P) transhydrogenase (periplasm) | NADH [cytosol] + NADP+ [cytosol] + 2 H+ [periplasm] → 2 H+ [cytosol] + NAD+ [cytosol] + NADPH [cytosol] | several | 1.6.1.1 | WP_078236732.1 and WP_078236733.1 | -
Thioredoxin reductase (NADPH) | H+ + NADPH + Oxidized thioredoxin → NADP+ + Reduced thioredoxin | cytosol | 1.8.1.9 | WP_078237438.1 or WP_078237439.1 or (WP_078236687.1 and WP_078237439.1) or (WP_078237438.1 and WP_078237439.1) | -
Cytochrome oxidase bd (menaquinol-8: 2 protons) (periplasm) | 2 H+ [cytosol] + Menaquinol 8 [cytosol] + 0.5 O2 [cytosol] → H2O [cytosol] + Menaquinone 8 [cytosol] + 2 H+ [periplasm] | several | - | WP_078237227.1 and WP_078237228.1 | -
Formate Dehydrogenase (menaquinone-8: 2 protons) | Formate [cytosol] + 3 H+ [cytosol] + Menaquinone 8 [cytosol] → CO2 [cytosol] + Menaquinol 8 [cytosol] + 2 H+ [extracellular space] | several | 1.2.2.1 | WP_078236775.1 and WP_078236776.1 and WP_078236777.1 | -
Dimethyl sulfoxide reductase (Menaquinol 8) (periplasm) | Menaquinol 8 [cytosol] + Dimethyl sulfoxide [periplasm] → Menaquinone 8 [cytosol] + Dimethyl sulfide [periplasm] + H2O [periplasm] | several | - | - | -
Formate Dehydrogenase (menaquinone-8) (periplasm) | 2 H+ [cytosol] + Menaquinone 8 [cytosol] + Formate [periplasm] → Menaquinol 8 [cytosol] + CO2 [periplasm] + H+ [periplasm] | several | - | (WP_078236775.1 and WP_078236776.1) or (WP_078236775.1 and WP_078236776.1 and WP_078236777.1) or (WP_078236775.1 and WP_078236776.1 and WP_078236778.1) | -
Tetrathionate Dehydrogenase menaquinone 8  periplasm | Menaquinol 8 [cytosol] + Tetrathionate [periplasm] → Menaquinone 8 [cytosol] + 2 H+ [periplasm] + 2 Thiosulfate [periplasm] | several | - | - | -
Formate Dehydrogenase (menaquinone-8) (periplasm) | 2 H+ [cytosol] + Menaquinone 8 [cytosol] + Formate [periplasm] → CO2 [cytosol] + Menaquinol 8 [cytosol] + H+ [periplasm] | several | 1.2.2.1 | WP_078236775.1 and WP_078236776.1 and WP_078236777.1 | -
Glycerol-3-phosphate dehydrogenase (menaquinone-8) | Glycerol 3-phosphate + Menaquinone 8 → Dihydroxyacetone phosphate + Menaquinol 8 | cytosol | - | (WP_078237494.1 and WP_078237495.1) or (WP_078237494.1 and WP_078237495.1 and WP_078237496.1) | -
L-Lactate dehydrogenase (menaquinone) | L-Lactate + Menaquinone 8 → Menaquinol 8 + Pyruvate | cytosol | 1.1.2.3 | WP_078237039.1 or (WP_078236780.1 and WP_078236996.1 and WP_078236997.1) | -
NADH dehydrogenase (menaquinone-8 & 0 protons) | H+ + Menaquinone 8 + NADH → Menaquinol 8 + NAD+ | cytosol | - | WP_078236570.1 | -
Glycerol-3-phosphate dehydrogenase (demethylmenaquinone-8) | 2-Demethylmenaquinone 8 + Glycerol 3-phosphate → 2-Demethylmenaquinol 8 + Dihydroxyacetone phosphate | cytosol | 1.1.99.5 | (WP_078237494.1 and WP_078237495.1) or (WP_078237494.1 and WP_078237495.1 and WP_078237496.1) | -
Trimethylamine N-oxide reductase (demethylmenaquinol 8) (periplasm) | 2-Demethylmenaquinol 8 [cytosol] + H+ [periplasm] + Trimethylamine N-oxide [periplasm] → 2-Demethylmenaquinone 8 [cytosol] + H2O [periplasm] + Trimethylamine [periplasm] | several | - | - | -
NADH dehydrogenase (demethylmenaquinone-8 & 0 protons) | 2-Demethylmenaquinone 8 + H+ + NADH → 2-Demethylmenaquinol 8 + NAD+ | cytosol | - | WP_078236570.1 | -

Genes: WP_078237227.1, WP_078237228.1, WP_078236775.1, WP_078236776.1, WP_078236777.1, WP_078236778.1, WP_078237479.1, WP_078237480.1, WP_078237481.1, WP_078237482.1, WP_078237494.1, WP_078237495.1, WP_078237496.1, WP_078237039.1, WP_078236780.1, WP_078236996.1, WP_078236997.1, WP_078236570.1, WP_078236732.1, WP_078236733.1, WP_078237438.1, WP_078237439.1, WP_078236687.1